# External stimuli response > temperature > heat response > cytosolic chaperone (Hsp101)

Organism: Tripterygium wilfordii
Source: MapMan bin assignment (PLAZA 5.0)

Genes assigned to this bin (2):
- TWI60G1501
- TWI81G0052

Identifier: 26.4.2.3
Parent bin: External stimuli response > temperature > heat response
